Pathway: D-Amino acid metabolism - Bacillus sonorensis
KEGG pathway bson00470
Organism: Bacillus sonorensis (Prokaryotes > Bacteria > Bacilli > Bacillus)
Derived from the reference map by orthology, which does not show that the pathway is active here.
Class: Metabolism > Metabolism of other amino acids

[Staphylopine biosynthesis, L-histidine => staphylopine (module M00949, complete in this genome)]
Step 1: L-Histidine <=> D-Histidine (R12313, EC 5.1.1.24). Catalysed by histidine racemase: S101395_03013.
Step 2: D-Histidine => (2S)-2-Amino-4-{[(1R)-1-carboxy-2-(1H-imidazol-4-yl)ethyl]amino}butanoate. S-Adenosyl-L-methionine + D-Histidine <=> (2S)-2-Amino-4-{[(1R)-1-carboxy-2-(1H-imidazol-4-yl)ethyl]amino}butanoate + 5'-Methylthioadenosine (R12341, EC 2.5.1.152). Catalysed by histidine 2-aminobutanoyltransferase: S101395_03012.
Step 3: (2S)-2-Amino-4-{[(1R)-1-carboxy-2-(1H-imidazol-4-yl)ethyl]amino}butanoate => Staphylopine. Staphylopine + NADP+ + H2O <=> (2S)-2-Amino-4-{[(1R)-1-carboxy-2-(1H-imidazol-4-yl)ethyl]amino}butanoate + Pyruvate + NADPH + H+ (R12237, EC 1.5.1.52). Catalysed by staphylopine/pseudopaline/yersinopine dehydrogenase: S101395_03011.

[Further reactions]
* D-Ornithine <=> 5-Amino-2-oxopentanoic acid. D-Ornithine + 2-Oxo acid <=> 5-Amino-2-oxopentanoic acid + D-Amino acid (R02459, EC 2.6.1.21). Catalysed by D-alanine transaminase: S101395_03794.
* D-Arginine <=> 5-Guanidino-2-oxopentanoate. D-Arginine + 2-Oxo acid <=> 5-Guanidino-2-oxopentanoate + D-Amino acid (R02924, EC 2.6.1.21). Catalysed by D-alanine transaminase: S101395_03794.
* L-Alanine <=> D-Alanine (R00401, EC 5.1.1.1). Catalysed by alanine racemase: S101395_02659, S101395_04459.
* D-Alanine <=> Pyruvate. D-Alanine + 2-Oxoglutarate <=> Pyruvate + D-Glutamate (R01148, EC 2.6.1.21). Catalysed by D-alanine transaminase: S101395_03794.
* D-Alanine => D-Alanyl-D-alanine. ATP + 2 D-Alanine <=> ADP + Orthophosphate + D-Alanyl-D-alanine (R01150, EC 6.3.2.4). Catalysed by D-alanine-D-alanine ligase: S101395_04467.
* D-Alanine <=> Pyruvate. D-Amino acid + Pyruvate <=> 2-Oxo acid + D-Alanine (R01344, EC 2.6.1.21). Catalysed by D-alanine transaminase: S101395_03794.
* D-Alanine => O-D-Alanyl-poly(ribitol phosphate). ATP + D-Alanine + Poly(ribitol phosphate) <=> AMP + Diphosphate + O-D-Alanyl-poly(ribitol phosphate) (R02718, EC 6.1.1.13). Catalysed by D-alanine--poly(phosphoribitol) ligase subunit 1: dltA (S101395_00309); D-alanine--poly(phosphoribitol) ligase subunit 2: dltC (S101395_00307).
* D-Glutamine => D-Glutamate. D-Glutamine + H2O <=> D-Glutamate + Ammonia (R01579, EC 3.5.1.2). Catalysed by glutaminase: glsA (S101395_03256), S101395_04755; phosphoribosylformylglycinamidine synthase subunit PurQ / glutaminase: S101395_00893.
* D-Glutamate => UDP-N-acetylmuramoyl-L-alanyl-D-glutamate. ATP + UDP-N-acetylmuramoyl-L-alanine + D-Glutamate <=> ADP + Orthophosphate + UDP-N-acetylmuramoyl-L-alanyl-D-glutamate (R02783, EC 6.3.2.9). Catalysed by UDP-N-acetylmuramoylalanine--D-glutamate ligase: murD (S101395_03216).
* N-Acetyl-D-glutamate <=> N-Acetyl-L-glutamate (R13097, EC 5.1.1.25). Catalysed by L-Ala-D/L-Glu epimerase / N-acetyl-D-glutamate racemase: S101395_03454.
* L-Glutamate <=> D-Glutamate (R00260, EC 5.1.1.3). Catalysed by glutamate racemase: murI (S101395_01512).
* D-Phenylalanine <=> Phenylpyruvate. D-Phenylalanine + 2-Oxoglutarate <=> Phenylpyruvate + D-Glutamate (R01582, EC 2.6.1.21). Catalysed by D-alanine transaminase: S101395_03794.
* LL-2,6-Diaminoheptanedioate <=> meso-2,6-Diaminoheptanedioate (R02735, EC 5.1.1.7). Catalysed by diaminopimelate epimerase: dapF (S101395_04118).
* meso-2,6-Diaminoheptanedioate => L-Lysine. meso-2,6-Diaminoheptanedioate <=> L-Lysine + CO2 (R00451, EC 4.1.1.20). Catalysed by diaminopimelate decarboxylase: lysA (S101395_02125).
* D-Lysine => 6-Amino-2-oxohexanoate. D-Lysine + 2-Oxo acid <=> 6-Amino-2-oxohexanoate + D-Amino acid (R02851, EC 2.6.1.21). Catalysed by D-alanine transaminase: S101395_03794.
* Pseudopaline + NADP+ + H2O <=> N-[(3S)-3-Amino-3-carboxypropyl]-L-histidine + 2-Oxoglutarate + NADPH + H+ (R13703). Catalysed by staphylopine/pseudopaline/yersinopine dehydrogenase: S101395_03011.

[Modules complete in this genome]
* Staphylopine biosynthesis, L-histidine => staphylopine (M00949)
